Isoprenoid biosynthesis in Roseovarius mucosus SMR3

Genome GCF_002080415.1 (Alphaproteobacteria); 12 of 18 orthologous groups present.

- GlpA, Glycerol-3-phosphate dehydrogenase (COG0578; EC 1.1.5.3): ROSMUCSMR3_RS13370 (WP_081507613.1, 553 aa)
- GpsA, Glycerol-3-phosphate dehydrogenase (COG0240; EC 1.1.1.94): ROSMUCSMR3_RS10425 (WP_081507269.1, 318 aa)
- DAK1, Dihydroxyacetone kinase (COG2376; EC 2.7.1.29;EC 2.7.1.121): ROSMUCSMR3_RS13995 (WP_081507687.1, 539 aa)
- Idi, Isopentenyldiphosphate isomerase (COG1443; EC 5.3.3.2): ROSMUCSMR3_RS04330 (WP_008280360.1, 171 aa)
- LldD, Isopentenyl-diphosphate delta-isomerase (COG1304; EC 5.3.3.2): ROSMUCSMR3_RS02905 (WP_008282269.1, 388 aa), ROSMUCSMR3_RS04070 (WP_081506544.1, 382 aa), ROSMUCSMR3_RS11635 (WP_081507413.1, 370 aa)
- Dxr, 1-deoxy-D-xylulose 5-phosphate reductoisomerase (COG0743; EC 1.1.1.267): ROSMUCSMR3_RS04785 (WP_008280455.1, 392 aa)
- IspA, Geranylgeranyl pyrophosphate synthase (COG0142; EC 2.5.1.10): ROSMUCSMR3_RS00655 (WP_081506128.1, 287 aa), ROSMUCSMR3_RS04495 (WP_081506585.1, 289 aa), ROSMUCSMR3_RS09235 (WP_081507143.1, 333 aa)
- IspD, 2-C-methyl-D-erythritol 4-phosphate cytidylyltransferase (COG1211; EC 2.7.7.60): ROSMUCSMR3_RS00905 (WP_081506156.1, 380 aa)
- IspE, 4-diphosphocytidyl-2-C-methyl-D-erythritol 2-phosphate synthase (COG1947; EC 2.7.1.148): ROSMUCSMR3_RS09230 (WP_081507142.1, 274 aa)
- IspF, 2-C-methyl-D-erythritol 2,4-cyclodiphosphate synthase (COG0245; EC 4.6.1.12): ROSMUCSMR3_RS00905 (WP_081506156.1, 380 aa)
- IspG, 4-hydroxy-3-methylbut-2-enyl diphosphate synthase IspG/GcpE (COG0821; EC 1.17.7.1;EC 1.17.7.3): ROSMUCSMR3_RS03855 (WP_008282520.1, 375 aa)
- IspH, 4-Hydroxy-3-methylbut-2-enyl diphosphate reductase IspH (COG0761; EC 1.17.7.4): ROSMUCSMR3_RS06630 (WP_081506826.1, 316 aa)
Not found in this genome: GldA (COG0371), PksG (COG3425), HMG1 (COG1257), ERG12 (COG1577), ERG8 (COG3890), MVD1 (COG3407)
